Oxidative phosphorylation in Nonomuraea wenchangensis

Class: Energy metabolism. Proteins placed by automatic annotation (unreviewed entries).

Member: cytochrome-c oxidase (EC 7.1.1.9). Genes: SAMN05421811_101555 (A0A1H9ZUP8), SAMN05421811_10225 (A0A1I0BPN7), SAMN05421811_102133 (A0A1I0C0N6), SAMN05421811_105313 (A0A1I0IZE6), SAMN05421811_12210 (A0A1I0LR76)
  4 Fe(II)-[cytochrome c] + O2 + 8 H(+)(in) = 4 Fe(III)-[cytochrome c] + 2 H2O + 4 H(+)(out) [RHEA:11436]
